AGORA2 Clostridium stercorarium subsp stercorarium DSM 8532: Propanoate metabolism
Organism: Clostridium stercorarium subsp stercorarium DSM 8532
3 reactions and 6 genes.

1. Acetoacetyl Coenzyme A:Acetate Coa-Transferase, EC 6.2.1.16
   Acetoacetate + ATP + CoA -> Acetoacetyl-CoA + AMP + Diphosphate  (cytosol)
   Genes: (CLST_RS05025 or CLST_RS02940 or CLST_RS07895 or CLST_RS07865) and unknown gene

2. Phosphate acetyltransferase, EC 2.3.1.8
   phosphate + Propanoyl-CoA -> CoA + Propanoyl phosphate  (cytosol)
   Genes: CLST_RS06080

3. Propionate kinase, EC 2.7.2.1
   ADP + Propanoyl phosphate <-> ATP + Propionate  (cytosol)
   Genes: CLST_RS06085